MapMan bin: RNA processing > RNA surveillance > mRNA deadenylation-dependent decay > mRNA decay factor (PAT1)
Species: Triticum turgidum
Database: MapMan bin assignment (PLAZA 5.0)
Identifier: 16.4.2.5
Parent bin: RNA processing > RNA surveillance > mRNA deadenylation-dependent decay

Genes assigned to this bin (6):
TRITD1Av1G193190, TRITD1Bv1G183420, TRITD3Av1G195010, TRITD3Bv1G177630, TRITD5Av1G185200, TRITD5Bv1G174810
